RNA biosynthesis > RNA polymerase II-dependent transcription > transcription co-activation > SAGA complex > SPT recruitment module > component SPT3/TAF13
Marchantia polymorpha, MapMan bin assignment (MapMan store resource 538)

Identifier: 15.3.4.3.3.5
Parent bin: RNA biosynthesis > RNA polymerase II-dependent transcription > transcription co-activation > SAGA complex > SPT recruitment module

Genes assigned to this bin (2):
- mapoly0033s0143
- mapoly0066s0092
